Fatty acid degradation - Chenggangzhangella methanolivorans
KEGG pathway cmet00071
Organism: Chenggangzhangella methanolivorans (Prokaryotes > Bacteria > Alphaproteobacteria > Chenggangzhangella)
Genes are placed on KEGG's reference pathway by orthology. The organism may not use every step.
Only part of this genome's gene assignments is listed here.
Class: Metabolism > Lipid metabolism

[Reactions]
- Palmitoyl-CoA => trans-Hexadec-2-enoyl-CoA. Palmitoyl-CoA + FAD <=> trans-Hexadec-2-enoyl-CoA + FADH2 (R01279, EC 1.3.8.7). Catalysed by acyl-CoA dehydrogenase: K6K41_24165.
- trans-Hexadec-2-enoyl-CoA <=> (S)-3-Hydroxyhexadecanoyl-CoA. (S)-3-Hydroxyhexadecanoyl-CoA <=> trans-Hexadec-2-enoyl-CoA + H2O (R04738, EC 4.2.1.17). Catalysed by enoyl-CoA hydratase: K6K41_14160.
- Tetradecanoyl-CoA => trans-Tetradec-2-enoyl-CoA. Tetradecanoyl-CoA + FAD <=> trans-Tetradec-2-enoyl-CoA + FADH2 (R03990, EC 1.3.8.7). Catalysed by acyl-CoA dehydrogenase: K6K41_24165.
- trans-Tetradec-2-enoyl-CoA <=> (S)-3-Hydroxytetradecanoyl-CoA. (S)-3-Hydroxytetradecanoyl-CoA <=> trans-Tetradec-2-enoyl-CoA + H2O (R04740, EC 4.2.1.17). Catalysed by enoyl-CoA hydratase: K6K41_14160.
- Lauroyl-CoA => 2-trans-Dodecenoyl-CoA. Lauroyl-CoA + FAD <=> 2-trans-Dodecenoyl-CoA + FADH2 (R03857, EC 1.3.8.7). Catalysed by acyl-CoA dehydrogenase: K6K41_24165.
- 2-trans-Dodecenoyl-CoA <=> (S)-3-Hydroxydodecanoyl-CoA. (S)-3-Hydroxydodecanoyl-CoA <=> 2-trans-Dodecenoyl-CoA + H2O (R04170, EC 4.2.1.17). Catalysed by enoyl-CoA hydratase: K6K41_14160.
- Decanoyl-CoA => trans-Dec-2-enoyl-CoA. Decanoyl-CoA + FAD <=> trans-Dec-2-enoyl-CoA + FADH2 (R04754, EC 1.3.8.7). Catalysed by acyl-CoA dehydrogenase: K6K41_24165.
- trans-Dec-2-enoyl-CoA <=> (S)-Hydroxydecanoyl-CoA. (S)-Hydroxydecanoyl-CoA <=> trans-Dec-2-enoyl-CoA + H2O (R04744, EC 4.2.1.17). Catalysed by enoyl-CoA hydratase: K6K41_14160.
- Octanoyl-CoA => trans-Oct-2-enoyl-CoA. Octanoyl-CoA + FAD <=> trans-Oct-2-enoyl-CoA + FADH2 (R03777, EC 1.3.8.7). Catalysed by acyl-CoA dehydrogenase: K6K41_24165.
- trans-Oct-2-enoyl-CoA <=> (S)-3-Hydroxyoctanoyl-CoA. (S)-3-Hydroxyoctanoyl-CoA <=> trans-Oct-2-enoyl-CoA + H2O (R04746, EC 4.2.1.17). Catalysed by enoyl-CoA hydratase: K6K41_14160.
- Hexanoyl-CoA => trans-Hex-2-enoyl-CoA. Hexanoyl-CoA + FAD <=> trans-Hex-2-enoyl-CoA + FADH2 (R04751, EC 1.3.8.7). Catalysed by acyl-CoA dehydrogenase: K6K41_24165.
- trans-Hex-2-enoyl-CoA <=> (S)-Hydroxyhexanoyl-CoA. (S)-Hydroxyhexanoyl-CoA <=> trans-Hex-2-enoyl-CoA + H2O (R04749, EC 4.2.1.17). Catalysed by enoyl-CoA hydratase: K6K41_14160.
- 3-Oxohexanoyl-CoA <=> Butanoyl-CoA + Acetyl-CoA. Acetyl-CoA + Butanoyl-CoA <=> CoA + 3-Oxohexanoyl-CoA (R01177, EC 2.3.1.9). Catalysed by acetyl-CoA C-acetyltransferase: K6K41_17695.
- Butanoyl-CoA => Crotonoyl-CoA. Butanoyl-CoA + FAD <=> FADH2 + Crotonoyl-CoA (R01175, EC 1.3.8.7). Catalysed by acyl-CoA dehydrogenase: K6K41_24165.
- Crotonoyl-CoA <=> (S)-3-Hydroxybutanoyl-CoA. (S)-3-Hydroxybutanoyl-CoA <=> Crotonoyl-CoA + H2O (R03026, EC 4.2.1.17). Catalysed by enoyl-CoA hydratase: K6K41_14160.
- Acetoacetyl-CoA <=> Acetyl-CoA. 2 Acetyl-CoA <=> CoA + Acetoacetyl-CoA (R00238, EC 2.3.1.9). Catalysed by acetyl-CoA C-acetyltransferase: K6K41_17695.
- Acyl-carrier protein + Long-chain fatty acid <=> Long-chain acyl-[acyl-carrier protein]. ATP + Long-chain fatty acid + Acyl-carrier protein <=> AMP + Diphosphate + Long-chain acyl-[acyl-carrier protein] (R01406, EC 6.2.1.20). Catalysed by acyl-[acyl-carrier-protein]-phospholipid O-acyltransferase / long-chain-fatty-acid--[acyl-carrier-protein] ligase: K6K41_08980.
